phaeogem Halopteris paniculata: glycine betaine degradation II (mammalian)
Organism: Halopteris paniculata
3 reactions and 6 genes.

- L-homocysteine + glycine betaine => L-methionine + N,N-dimethylglycine in the cytosol. Trimethylaminoacetate:L-homosysteine S-methyltransferase, encoded by H_paniculata_contig4619_11537_1.
- L-serine + a tetrahydrofolate <=> glycine + a 5,10-methylenetetrahydrofolate + H2O in the cytosol. 5,10-Methylenetetrahydrofolate:glycine hydroxymethyltransferase, encoded by (H_paniculata_contig13371_2109_1) or (H_paniculata_contig1672_3793_1) or (H_paniculata_contig34123_9116_1 and H_paniculata_contig36738_9712_1).
- sarcosine + a tetrahydrofolate + an oxidized electron-transfer flavoprotein + H+ => glycine + a 5,10-methylenetetrahydrofolate + a reduced electron-transfer flavoprotein in the cytosol. RXN-22741, encoded by H_paniculata_contig1051_331_1.

Genes: H_paniculata_contig4619_11537_1, H_paniculata_contig13371_2109_1, H_paniculata_contig1672_3793_1, H_paniculata_contig34123_9116_1, H_paniculata_contig36738_9712_1, H_paniculata_contig1051_331_1